AGORA2 Actinomyces hongkongensis HKU8: Arginine and proline metabolism
Organism: Actinomyces hongkongensis HKU8
7 reactions and 5 genes.

1. 5-deoxyadenosine nuclosidase (5DOAN)
   5-Deoxyadenosine + Water → 5-deoxyribose + Adenine  (cytosol)

2. L-Erythro-4-Hydroxyglutamate:2-Oxoglutarate Aminotransferase (EHGLAT), EC 2.6.1.1
   2-Oxoglutarate + erythro-4-hydroxy-L-glutamate(1-) → 4-hydroxy-2-oxoglutarate(2-) + L-glutamate  (cytosol)
   Genes: BH719_RS08735
   MetaNetX MNXR33771

3. glutamate 5-kinase (GLU5K), EC 2.7.2.11
   ATP + L-glutamate → ADP + L-Glutamate 5-phosphate  (cytosol)
   Genes: BH719_RS01695
   MetaNetX MNXR32778

4. Glutamate-5-semialdehyde dehydrogenase, reversible (G5SDr), EC 1.2.1.41
   L-Glutamate 5-phosphate + proton + Nicotinamide adenine dinucleotide phosphate - reduced ⇌ L-Glutamate 5-semialdehyde + Nicotinamide adenine dinucleotide phosphate + hydrogenphosphate  (cytosol)
   Genes: BH719_RS01690
   MetaNetX MNXR2454

5. methylthioadenosine nucleosidase (MTAN), EC 3.2.2.16
   5-Methylthioadenosine + Water → 5-Methylthio-D-ribose + Adenine  (cytosol)
   Genes: BH719_RS07320 and BH719_RS07320
   MetaNetX MNXR3638

6. L-ProlineNADP+ 5-oxidoreductase (P5CRyr), EC 1.5.1.2
   Nicotinamide adenine dinucleotide phosphate + L-proline ⇌ 1-Pyrroline-5-carboxylate + 2 proton + Nicotinamide adenine dinucleotide phosphate - reduced  (cytosol)
   Genes: BH719_RS02535
   MetaNetX MNXR7299

7. L-ProlineNAD+ 5-Oxidoreductase (PRO1x), EC 1.5.1.2, 1.5.99.8
   Nicotinamide adenine dinucleotide + L-proline → 1-Pyrroline-5-carboxylate + 2 proton + Nicotinamide adenine dinucleotide - reduced  (cytosol)
   Genes: BH719_RS02535
   Rhea 14108; KEGG R01248; MetaNetX MNXR102303